Organism: Homo sapiens
Evidence: text mining, prediction, high-throughput screens or automatic expansion of pathway diagrams; not curated as such by hand

Text-mined or predicted regulation:
- CSNK1A1 (Casein kinase I isoform alpha) acts on [this gene product] [NetworKIN; PMID 17570479]
- IRS1 (Insulin receptor substrate 1) acts on [this gene product] [REACH; PMID 27796348]
- MAPK10 (Mitogen-activated protein kinase 10) acts on [this gene product] [REACH; PMID 22563476]
- PLAT (Tissue-type plasminogen activator) acts on [this gene product] [Sparser; PMID 29376892]
- PLK1 (Serine/threonine-protein kinase PLK1) acts on [this gene product] [REACH; PMID 29494643]
- RPS6KB1 (Ribosomal protein S6 kinase beta-1) acts on [this gene product] [REACH; PMID 27418134]
- TMSB4X (Thymosin beta-4) acts on [this gene product] [REACH; PMID 19460343]
- FOXO3 (Forkhead box protein O3) induces transcription of [this gene product] [ExTRI; PMID 19933843]
- MEF2A (Myocyte-specific enhancer factor 2A) induces transcription of [this gene product] [ExTRI; PMID 11948187]
- MYOD1 (Myoblast determination protein 1) induces transcription of [this gene product] [ExTRI; PMID 11948187]
- MYOG (Myogenin) induces transcription of [this gene product] [ExTRI; PMID 11948187]
- SMAD5 (SMAD family member 5) induces transcription of [this gene product] [ExTRI, GEREDB; PMID 20079400]
- SNAI1 (Zinc finger protein SNAI1) induces transcription of [this gene product] [ExTRI; PMID 22158034]
- TP53 (Cellular tumor antigen p53) induces transcription of [this gene product] [ExTRI; PMID 21354697]
- YBX1 (Y-box-binding protein 1) induces transcription of [this gene product] [ExTRI; PMID 21876555]
- Transcription factors without a cited paper, each regulates transcription of [this gene product]: ADNP, ARID2, GRHL2, KLF13, RFX1, SIX5, STAT2, TBP, TFAP2A, ZKSCAN1, ZNF639 [ReMap, DoRothEA confidence D]; CTCF, ETS1, FOXA1, HNF4A, MITF, STAT1, TFAP2C [PAZAR, DoRothEA confidence D]; EGR1 [HOCOMOCO, PAZAR, DoRothEA confidence C]; FOXK2, LEF1 [JASPAR, ReMap, DoRothEA confidence C]; REST, TCF4 [ENCODE-proximal]; ZNF263 [PAZAR, ReMap, DoRothEA confidence B]
- Phosphorylation at Ser131 by PLK1 [REACH; PMID 29494643]
- Phosphorylation at Thr306 by PDPK1 [REACH; PMID 34419139]
- Phosphorylation at Thr309 by [this gene product] [RLIMS-P; PMID 15890450]; INS [Sparser; PMID 23801578]; CSNK1A1 [KEA; PMID 17570479]
- Phosphorylation at Ser474 by INS [REACH, Sparser; PMID 20041157, 20338882, 22307032, 23801578, 23832510, 24725432, 25304263, 30179516]; MTOR [REACH, Sparser; PMID 20338882, 26491696, 27418134]; [this gene product] [REACH; PMID 26701849]; RPS6KB1 [REACH; PMID 27418134]; PIK3CA [REACH; PMID 23888070]; MAPK10 [REACH; PMID 22563476]; IRS1 [REACH; PMID 27796348]; TMSB4X [REACH; PMID 19460343]; PLAT [Sparser; PMID 29376892]

Target: AKT2
Identifier: P31751
Protein name: RAC-beta serine/threonine-protein kinase